Oxidative Phosphorylation in Algoriphagus marinus am2
Subsystem of EMBL GEMs Algoriphagus marinus am2, a genome-scale metabolic model of Algoriphagus marinus am2. It holds 12 reactions and 16 genes.
The model file names no subsystems; reactions are grouped by the subsystem or pathway that their identifiers have in BiGG, VMH, KEGG or MetaCyc, so a group may be only a fragment of its pathway.

reaction | equation | compartment | EC | gene rule | PMID
Calcium transport via ABC system | ATP [cytosol] + H2O [cytosol] + Calcium [extracellular space] -> ADP [cytosol] + Calcium [cytosol] + H+ [cytosol] + Phosphate [cytosol] | several | 3.6.3.8 | WP_075352695.1 | -
Cytochrome c oxidase, synechocystis (2 protons) | 4 H+ [cytosol] + 0.5 O2 [periplasm] + 2 Ferrocytochrome c6 [periplasm] -> 2 H+ [periplasm] + H2O [periplasm] + 2 Ferricytochrome c6 [periplasm] | several | - | - | -
Glucose dehydrogenase (ubiquinone-8 as acceptor) | Ubiquinone-8 [cytosol] + D-Glucose [extracellular space] + H2O [extracellular space] -> Ubiquinol-8 [cytosol] + D-Gluconate [extracellular space] + H+ [extracellular space] | several | - | WP_075350207.1 | -
Glucose dehydrogenase (ubiquinone-8 as acceptor) (periplasm) | Ubiquinone-8 [cytosol] + D-Glucose [periplasm] + H2O [periplasm] -> Ubiquinol-8 [cytosol] + D-Gluconate [periplasm] + H+ [periplasm] | several | - | WP_075350207.1 or WP_075351880.1 or WP_075352024.1 | -
NADPH Quinone Reductase (Ubiquinone-8) | H+ + Nicotinamide adenine dinucleotide phosphate - reduced + Ubiquinone-8 -> Nicotinamide adenine dinucleotide phosphate + Ubiquinol-8 | cytosol | - | WP_075352399.1 or WP_075352427.1 | -
NADPH Quinone Reductase (Menaquinone-8) | H+ + Menaquinone 8 + Nicotinamide adenine dinucleotide phosphate - reduced -> Menaquinol 8 + Nicotinamide adenine dinucleotide phosphate | cytosol | - | WP_075352427.1 | -
NADPH Quinone Reductase (2-Demethylmenaquinone-8) | 2-Demethylmenaquinone 8 + H+ + Nicotinamide adenine dinucleotide phosphate - reduced -> 2-Demethylmenaquinol 8 + Nicotinamide adenine dinucleotide phosphate | cytosol | - | WP_075352427.1 | -
NAD transhydrogenase | Nicotinamide adenine dinucleotide + Nicotinamide adenine dinucleotide phosphate - reduced -> Nicotinamide adenine dinucleotide - reduced + Nicotinamide adenine dinucleotide phosphate | cytosol | 1.6.1.3 | (WP_075350346.1 and WP_075350348.1) or (WP_075350346.1 and WP_075350347.1 and WP_075350348.1) | -
QRr | H+ + Nicotinamide adenine dinucleotide phosphate - reduced + Ubiquinone -> Nicotinamide adenine dinucleotide phosphate + Ubiquinol | cytosol | - | WP_075348747.1 | -
NAD(P) transhydrogenase | Nicotinamide adenine dinucleotide - reduced [cytosol] + Nicotinamide adenine dinucleotide phosphate [cytosol] + 2 H+ [extracellular space] -> 2 H+ [cytosol] + Nicotinamide adenine dinucleotide [cytosol] + Nicotinamide adenine dinucleotide phosphate - reduced [cytosol] | several | 1.6.1.1 | WP_075350346.1 and WP_075350348.1 | -
NAD(P) transhydrogenase (periplasm) | Nicotinamide adenine dinucleotide - reduced [cytosol] + Nicotinamide adenine dinucleotide phosphate [cytosol] + 2 H+ [periplasm] -> 2 H+ [cytosol] + Nicotinamide adenine dinucleotide [cytosol] + Nicotinamide adenine dinucleotide phosphate - reduced [cytosol] | several | 1.6.1.1 | WP_075350346.1 and WP_075350348.1 | -
Thioredoxin reductase (NADPH) | H+ + Nicotinamide adenine dinucleotide phosphate - reduced + Oxidized thioredoxin -> Nicotinamide adenine dinucleotide phosphate + Reduced thioredoxin | cytosol | 1.8.1.9 | WP_075349045.1 or WP_075349513.1 or WP_075349735.1 or WP_075350238.1 or WP_075352633.1 or (WP_075349045.1 and WP_075352633.1) or (WP_075349513.1 and WP_075352633.1) or (WP_075351735.1 and WP_075352633.1) | -

Genes: WP_075352695.1, WP_075350207.1, WP_075351880.1, WP_075352024.1, WP_075352399.1, WP_075352427.1, WP_075350346.1, WP_075350348.1, WP_075350347.1, WP_075348747.1, WP_075349045.1, WP_075349513.1, WP_075349735.1, WP_075350238.1, WP_075352633.1, WP_075351735.1